Organism: Leucobacter chromiiresistens. Proteins placed by automatic annotation (unreviewed entries).

Member: ribonucleoside-diphosphate reductase (EC 1.17.4.1). Genes: NS354_09685 (A0A147ELK4), NS354_09680 (A0A147ELX5)
  a 2'-deoxyribonucleoside 5'-diphosphate + [thioredoxin]-disulfide + H2O = a ribonucleoside 5'-diphosphate + [thioredoxin]-dithiol [RHEA:23252]

Pathway: DNA replication (genetic information processing) in Leucobacter chromiiresistens.
